MapMan bin: External stimuli response > symbiont > common symbiotic signalling pathway (CSSP) > NSP1-NSP2 nodulation initiation complex > component NSP1
Species: Zea mays
Database: MapMan bin assignment (MapMan store resource 537)
Identifier: 26.10.1.6.1
Parent bin: External stimuli response > symbiont > common symbiotic signalling pathway (CSSP) > NSP1-NSP2 nodulation initiation complex

Genes assigned to this bin (3):
- Zm00001d022116
- Zm00001d047266
- Zm00001d029474
